Organism: Fragaria vesca
Source: MapMan bin assignment (PLAZA 5.0)

Genes assigned to this bin (2):
- FvH4_2g26980
- FvH4_1g25530

MapMan bin: Cytoskeleton organisation > microtubular network > microtubule dynamics > cortical microtubule organisation > Exocyst complex recruiting factor (VETH)
Identifier: 20.1.5.4.1
Parent bin: Cytoskeleton organisation > microtubular network > microtubule dynamics > cortical microtubule organisation
